A KEGG organism pathway
Organism: Virgibacillus phasianinus (Prokaryotes > Bacteria > Bacilli > Virgibacillus)
The steps and any description are KEGG's general ones. This genome's genes are matched to them by orthology.

Reaction sequence 1
Step 1: Uracil <=> 5,6-Dihydrouracil. 5,6-Dihydrouracil + NAD+ <=> Uracil + NADH + H+ (R00977, EC 1.3.1.1). Catalysed by dihydropyrimidine dehydrogenase (NAD+) subunit PreT: CFK37_09885; dihydropyrimidine dehydrogenase (NAD+) subunit PreA: CFK37_09890.
Step 2: 5,6-Dihydrouracil <=> 3-Ureidopropionate. 5,6-Dihydrouracil + H2O <=> 3-Ureidopropionate (R02269, EC 3.5.2.2). Catalysed by dihydropyrimidinase: hydA (CFK37_09895).
Step 3: 3-Ureidopropionate <=> beta-Alanine. 3-Ureidopropionate + H2O <=> beta-Alanine + CO2 + Ammonia (R00905, EC 3.5.1.6). Catalysed by beta-ureidopropionase / N-carbamoyl-L-amino-acid hydrolase: CFK37_09880.
Step 4: New starting compound: Thymine => (R)-5,6-Dihydrothymine. (R)-5,6-Dihydrothymine + NAD+ <=> Thymine + NADH + H+ (R11026, EC 1.3.1.1). Catalysed by dihydropyrimidine dehydrogenase (NAD+) subunit PreT: CFK37_09885; dihydropyrimidine dehydrogenase (NAD+) subunit PreA: CFK37_09890.
Step 5: (R)-5,6-Dihydrothymine => (R)-3-Ureidoisobutyrate. (R)-5,6-Dihydrothymine + H2O <=> (R)-3-Ureidoisobutyrate (R03055, EC 3.5.2.2). Catalysed by dihydropyrimidinase: hydA.
Step 6: (R)-3-Ureidoisobutyrate => (R)-3-Amino-2-methylpropanoate. (R)-3-Ureidoisobutyrate + H2O <=> (R)-3-Amino-2-methylpropanoate + CO2 + Ammonia (R04666, EC 3.5.1.6). Catalysed by beta-ureidopropionase / N-carbamoyl-L-amino-acid hydrolase: CFK37_09880.

Further reactions
Propanoyl-CoA <=> Propenoyl-CoA. Electron-transferring flavoprotein + Propanoyl-CoA <=> Reduced electron-transferring flavoprotein + Propenoyl-CoA (R04432, EC 1.3.8.1). Catalysed by butyryl-CoA dehydrogenase: CFK37_07720.
Propenoyl-CoA <=> 3-Hydroxypropionyl-CoA. 3-Hydroxypropionyl-CoA <=> Propenoyl-CoA + H2O (R03045, EC 4.2.1.17). Catalysed by enoyl-CoA hydratase: CFK37_07180.
3-Oxopropanoate => Acetyl-CoA. 3-Oxopropanoate + CoA + NAD+ <=> Acetyl-CoA + CO2 + NADH + H+ (R00705, EC 1.2.1.18, 1.2.1.27). Catalysed by malonate-semialdehyde dehydrogenase (acetylating) / methylmalonate-semialdehyde dehydrogenase: mmsA (CFK37_02895), mmsA (CFK37_09920).
3-Oxopropanoate => Acetyl-CoA. 3-Oxopropanoate + CoA + NADP+ <=> Acetyl-CoA + CO2 + NADPH + H+ (R00706, EC 1.2.1.18). Catalysed by malonate-semialdehyde dehydrogenase (acetylating) / methylmalonate-semialdehyde dehydrogenase: mmsA.
beta-Alanine <=> 3-Oxopropanoate. beta-Alanine + 2-Oxoglutarate <=> 3-Oxopropanoate + L-Glutamate (R00908, EC 2.6.1.19). Catalysed by 4-aminobutyrate aminotransferase: CFK37_06780; 4-aminobutyrate aminotransferase / (S)-3-amino-2-methylpropionate transaminase / 5-aminovalerate transaminase: CFK37_11355.
beta-Alanine => Pantothenate. ATP + (R)-Pantoate + beta-Alanine <=> AMP + Diphosphate + Pantothenate (R02473, EC 6.3.2.1). Catalysed by pantoate--beta-alanine ligase: CFK37_14930.
L-Aspartate => beta-Alanine. L-Aspartate <=> beta-Alanine + CO2 (R00489, EC 4.1.1.11). Catalysed by aspartate 1-decarboxylase: panD (CFK37_14935).
3-Aminopropanal => beta-Alanine. 3-Aminopropanal + NAD+ + H2O <=> beta-Alanine + NADH + H+ (R00904, EC 1.2.1.3). Catalysed by aldehyde dehydrogenase (NAD+): CFK37_01210, CFK37_09170, CFK37_09310, CFK37_09525, CFK37_14465.
4-Aminobutyraldehyde => 4-Aminobutanoate. 4-Aminobutyraldehyde + NAD+ + H2O <=> 4-Aminobutanoate + NADH + H+ (R02549, EC 1.2.1.3). Catalysed by aldehyde dehydrogenase (NAD+): CFK37_01210, CFK37_09170, CFK37_09310, CFK37_09525, CFK37_14465.

The pathway described above: beta-Alanine metabolism - Virgibacillus phasianinus
KEGG pathway vil00410
Class: Metabolism > Metabolism of other amino acids

Modules complete in this genome
Pyrimidine degradation, uracil => beta-alanine, thymine => 3-aminoisobutanoate (M00046)
